One subsystem of EMBL GEMs Brevibacillus choshinensis DSM 8552, a genome-scale metabolic model of Brevibacillus choshinensis DSM 8552: 3 reactions and 4 genes.
The model file names no subsystems; reactions are grouped by the subsystem or pathway that their identifiers have in BiGG, VMH, KEGG or MetaCyc, so a group may be only a fragment of its pathway.

1. Nicotinate-mononucleotide adenylyltransferase, EC 6.3.5.1
   ATP + Deamino-NAD+ + L-Glutamine + H2O => AMP + L-Glutamate + H+ + NAD+ + Diphosphate  (cytosol)
   Genes: WP_055746407.1

2. Nicotinamide ribonucleotide phosphohydrolase, EC 3.1.3.5
   H2O + NMN => Phosphate + N Ribosylnicotinamide C11H15N2O5  (cytosol)
   Genes: WP_055746437.1

3. Purine nucleoside phosphorylase, EC 2.4.2.1
   Phosphate + N Ribosylnicotinamide C11H15N2O5 <=> H+ + Nicotinamide + Alpha-D-Ribose 1-phosphate  (cytosol)
   Genes: WP_055743516.1 or WP_055744162.1

Genes: WP_055746407.1, WP_055746437.1, WP_055743516.1, WP_055744162.1

Subsystem: NAD Metabolism